Organism: Kineothrix alysoides. Proteins placed by automatic annotation (unreviewed entries).

Sub-pathway: AMP from IMP
Step 1 of 2: adenylosuccinate synthase (EC 6.3.4.4). Genes: purA (EDD76_102352, A0A4R1R569)
  IMP + L-aspartate + GTP = N(6)-(1,2-dicarboxyethyl)-AMP + GDP + phosphate + 2 H(+) [RHEA:15753]
Step 2 of 2: adenylosuccinate lyase (EC 4.3.2.2). Genes: EDD76_102349 (A0A4R1R5C8)
  N(6)-(1,2-dicarboxyethyl)-AMP = fumarate + AMP [RHEA:16853]
  (2S)-2-[5-amino-1-(5-phospho-beta-D-ribosyl)imidazole-4-carboxamido]succinate = 5-amino-1-(5-phospho-beta-D-ribosyl)imidazole-4-carboxamide + fumarate [RHEA:23920]

Pathway: AMP biosynthesis via de novo pathway (purine metabolism) in Kineothrix alysoides.
